MapMan bin: Cytoskeleton organisation > microtubular network > Kinesin microtubule-based motor protein activities > motor protein (Kinesin-4)
Species: Oryza sativa Japonica Group
Database: MapMan bin assignment (MapMan store resource 541)
Identifier: 20.1.3.3
Parent bin: Cytoskeleton organisation > microtubular network > Kinesin microtubule-based motor protein activities

Genes assigned to this bin (1):
- KIN4A (kinesin-like protein KIN-4A)
